Ubiquinone biosynthesis in Cladophialophora psammophila CBS 110553

Class: Cofactor biosynthesis. Proteins placed by automatic annotation (unreviewed entries).

Member: 2-methoxy-6-polyprenyl-1,4-benzoquinol methylase (EC 2.1.1.201). Genes: COQ5 (A1O5_05926, W9XKP8)
  a 2-methoxy-6-(all-trans-polyprenyl)benzene-1,4-diol + S-adenosyl-L-methionine = a 5-methoxy-2-methyl-3-(all-trans-polyprenyl)benzene-1,4-diol + S-adenosyl-L-homocysteine + H(+) [RHEA:28286]
Member: 3-demethylubiquinol 3-O-methyltransferase (EC 2.1.1.64); polyprenyldihydroxybenzoate methyltransferase (EC 2.1.1.114). Genes: COQ3 (A1O5_02218, W9XUJ3)
  a 3-demethylubiquinol + S-adenosyl-L-methionine = a ubiquinol + S-adenosyl-L-homocysteine + H(+) [RHEA:44380]
  a 3-demethylubiquinone + S-adenosyl-L-methionine = a ubiquinone + S-adenosyl-L-homocysteine [RHEA:81215]
  a 3,4-dihydroxy-5-(all-trans-polyprenyl)benzoate + S-adenosyl-L-methionine = a 4-hydroxy-3-methoxy-5-(all-trans-polyprenyl)benzoate + S-adenosyl-L-homocysteine + H(+) [RHEA:44452]
Member: 3-demethoxyubiquinol 3-hydroxylase (EC 1.14.99.60). Genes: COQ7 (A1O5_02946, W9X8C9)
  a 5-methoxy-2-methyl-3-(all-trans-polyprenyl)benzene-1,4-diol + AH2 + O2 = a 3-demethylubiquinol + A + H2O [RHEA:50908]
Member: 4-hydroxy-3-methoxy-5-polyprenylbenzoate decarboxylase (EC 4.1.1.130). Genes: COQ4 (A1O5_08201, W9XDC1)
  a 4-hydroxy-3-methoxy-5-(all-trans-polyprenyl)benzoate + H(+) = a 2-methoxy-6-(all-trans-polyprenyl)phenol + CO2 [RHEA:81179]
Member: 2-methoxy-6-polyprenylphenol 4-hydroxylase (EC 1.14.15.46); 4-hydroxy-3-polyprenylbenzoate 5-hydroxylase (EC 1.14.15.45). Genes: COQ6 (A1O5_02733, W9X1V1)
  a 2-methoxy-6-(all-trans-polyprenyl)phenol + 2 reduced [2Fe-2S]-[ferredoxin] + O2 + 2 H(+) = a 2-methoxy-6-(all-trans-polyprenyl)benzene-1,4-diol + 2 oxidized [2Fe-2S]-[ferredoxin] + H2O [RHEA:81183]
  a 4-hydroxy-3-(all-trans-polyprenyl)benzoate + 2 reduced [2Fe-2S]-[ferredoxin] + O2 + 2 H(+) = a 3,4-dihydroxy-5-(all-trans-polyprenyl)benzoate + 2 oxidized [2Fe-2S]-[ferredoxin] + H2O [RHEA:81195]
Other members. Genes: A1O5_03446 (W9XTR4)
